Biotin metabolism - Poecilia reticulata (guppy)
KEGG pathway pret00780
Organism: Poecilia reticulata (guppy) (Eukaryotes > Animals > Fishes > other Teleostei)
Derived from the reference map by orthology, which does not show that the pathway is active here.
Class: Metabolism > Metabolism of cofactors and vitamins

Biotin (vitamin H or vitamin B7) is the essential cofactor of biotin-dependent carboxylases, such as pyruvate carboxylase and acetyl-CoA carboxylase. Mammals cannot synthesize biotin, while in bacteria, fungi, and plants it is synthesized from pimelate thioester through different pathways. In E. coli and many organisms, pimelate thioester is derived from malonyl-ACP. The pathway starts with the methylation to malonyl-ACP methyl ester, followed by the fatty acid chain elongation cycle to form pimeloyl-ACP methyl ester, which is then demethylated to form pimeloyl-ACP. Pimeloyl-ACP is converted to biotin through the final four steps in the biotin bicyclic ring assembly, which are conserved among biotin-producing organisms. In B. subtilis, biotin is derived from pimeloyl-ACP formed by oxidative cleavage of long-chain acyl-ACPs. Some bacteria synthesize biotin from pimeloyl-CoA derived from pimelate. Biotin is covalently attached to biotin-dependent carboxylase by biotin protein ligase, also known as holocarboxylase synthase in mammals, to form an active holocarboxylase. After degradation of the biotinylated carboxylase into biocytin, it is further degraded by biotinidase to release free biotin, which is recycled in holocarboxylase synthesis. Biotin is catabolized by beta-oxidation of the valeric acid side chain or oxidation of sulfur in the heterocyclic ring.

Reactions:
Malonyl-[acp] methyl ester => 3-Ketoglutaryl-[acp] methyl ester. Malonyl-[acp] methyl ester + Malonyl-[acyl-carrier protein] <=> 3-Ketoglutaryl-[acp] methyl ester + CO2 + Acyl-carrier protein (R10115, EC 2.3.1.179). Catalysed by 3-oxoacyl-[acyl-carrier-protein] synthase II: oxsm (103471953).
Glutaryl-[acp] methyl ester => 3-Ketopimeloyl-[acp] methyl ester. Glutaryl-[acp] methyl ester + Malonyl-[acyl-carrier protein] <=> 3-Ketopimeloyl-[acp] methyl ester + CO2 + Acyl-carrier protein (R10119, EC 2.3.1.179). Catalysed by 3-oxoacyl-[acyl-carrier-protein] synthase II: oxsm.
Biotin => Biotinyl-5'-AMP. ATP + Biotin <=> Diphosphate + Biotinyl-5'-AMP (R01074, EC 6.3.4.10, 6.3.4.11, 6.3.4.15, 6.3.4.9). Catalysed by biotin---protein ligase: hlcs (103476369).
Biotinyl-5'-AMP => Holo-[carboxylase]. Biotinyl-5'-AMP + Apo-[carboxylase] <=> AMP + Holo-[carboxylase] (R05145, EC 6.3.4.10, 6.3.4.11, 6.3.4.15, 6.3.4.9). Catalysed by biotin---protein ligase: hlcs.
Biocytin => L-Lysine + Biotin. Biocytin + H2O <=> Biotin + L-Lysine (R01077, EC 3.5.1.12). Catalysed by biotinidase: 103472253, 103472511.
